Organism: Pedococcus badiiscoriae. Proteins placed by automatic annotation (unreviewed entries).

Sub-pathway: 5-phospho-alpha-D-ribose 1-diphosphate from D-ribose 5-phosphate (route I)
Step 1 of 1: ribose-phosphate diphosphokinase (EC 2.7.6.1). Genes: prs (BJ986_001854, A0A852WDL7)
  D-ribose 5-phosphate + ATP = 5-phospho-alpha-D-ribose 1-diphosphate + AMP + H(+) [RHEA:15609]

Pathway: 5-phospho-alpha-D-ribose 1-diphosphate biosynthesis (metabolic intermediate biosynthesis) in Pedococcus badiiscoriae.
